Organism: Sorghum bicolor
Source: MapMan bin assignment (PLAZA 5.0)

Component VPS51/UNH (1):
LOC8085969

Component VPS52/POK (2):
- LOC8067386 (vacuolar protein sorting-associated protein 52 A)
- LOC8066291 (vacuolar protein sorting-associated protein 52 A)

Component VPS53/HIT1 (1):
LOC8056136

Component VPS54 (1):
LOC8083422

Component Syndetin-like (1):
LOC8062844

MapMan bin: Vesicle trafficking > post-Golgi trafficking > vesicle tethering > GARP/EARP complexes
Identifier: 22.3.4.8
Parent bin: Vesicle trafficking > post-Golgi trafficking > vesicle tethering
Child terms with annotated genes: Vesicle trafficking > post-Golgi trafficking > vesicle tethering > GARP/EARP complexes > component VPS51/UNH (1); Vesicle trafficking > post-Golgi trafficking > vesicle tethering > GARP/EARP complexes > component VPS52/POK (2); Vesicle trafficking > post-Golgi trafficking > vesicle tethering > GARP/EARP complexes > component VPS53/HIT1 (1); Vesicle trafficking > post-Golgi trafficking > vesicle tethering > GARP/EARP complexes > GARP-specific component VPS54 (1); Vesicle trafficking > post-Golgi trafficking > vesicle tethering > GARP/EARP complexes > EARP-specific component Syndetin-like (1)
